Organism: Solanum tuberosum
Source: PotatoCyc table of 20230103 (computationally predicted pathway/genome database)

Steps:
1. ATP + UMP => ADP + UDP (EC 2.7.4.22, 2.7.4.14)
   enzyme: UMP kinase, encoded by Soltu.DM.01G029760, Soltu.DM.03G011610, Soltu.DM.03G015660, Soltu.DM.08G023180, Soltu.DM.09G004470
2. ATP + UDP => ADP + UTP (EC 2.7.4.6)
   no enzyme is linked to this step in the database
3. ATP + UTP + L-glutamine + H2O => 2 H+ + ADP + phosphate + CTP + L-glutamate (EC 6.3.4.2)
   enzyme: CTP synthetase, encoded by Soltu.DM.01G017170, Soltu.DM.01G024590, Soltu.DM.01G024600, Soltu.DM.01G037990, Soltu.DM.01G038000, Soltu.DM.02G011280, Soltu.DM.02G022090, Soltu.DM.02G029780

Genes (13): Soltu.DM.01G029760, Soltu.DM.03G011610, Soltu.DM.03G015660, Soltu.DM.08G023180, Soltu.DM.09G004470, Soltu.DM.01G017170, Soltu.DM.01G024590, Soltu.DM.01G024600, Soltu.DM.01G037990, Soltu.DM.01G038000, Soltu.DM.02G011280, Soltu.DM.02G022090, Soltu.DM.02G029780

Pathway name: UTP and CTP de novo biosynthesis

Identifier: PWY-7176
Pathway class: Pyrimidine Ribonucleotide De Novo Biosynthesis
Part of: superpathway of pyrimidine deoxyribonucleotides de novo biosynthesis; superpathway of pyrimidine ribonucleotides de novo biosynthesis; superpathway of pyrimidine ribonucleosides salvage; superpathway of pyrimidine nucleobases salvage
Linked pathways: UMP -> pyrimidine nucleobases salvage I -> UMP biosynthesis I; CTP -> pyrimidine deoxyribonucleotides de novo biosynthesis I
Evidence in the reference record: experimental

Summary (from the reference record of this pathway):
General Background Pyrimidine and purine nucleotides are found in all living organisms. They are essential components of nucleic acids, and play a crucial role in growth, development and reproduction, as well as in a large number of essential metabolic progressions such as interconversions from sugars to polysaccharides, glycoproteins and phospholipids [PMID 9576794, 12369616, 16024685, 16669783]. The de novo pyrimidine nucleotide biosynthetic pathway (see UMP biosynthesis I) converts hydrogencarbonate, L-glutamine, L-aspartate and 5-phospho-α-D-ribose 1-diphosphate (PRPP) to UMP (UMP). This pathway appears to be one of the most ancient biochemical pathways as it is evolutionary conserved in all species. UMP is subsequently converted to other pyrimidines, as described in this pathway. About This Pathway The de novo biosynthesis of pyrimidine nucleotides starts with UMP, and proceeds via UDP to UTP. CTP is only formed de novo by deamination of UTP. The first enzyme of the pathway, UMP kinase, catalyzes the phosphorylation of UMP to form UDP. The eukaryotic enzyme also catalyzes the phosphorylation of CMP to CDP, and was thus named UMP/CMP kinase [PMID 15604701]. The next enzyme in the pathway, nucleoside diphosphate kinase (NDK), catalyzes a reaction in which the terminal phosphate of a nucleoside-triphosphate is transferred to a nucleoside-diphosphate - in this case, the transfer of a phosphate from the purine ATP to the pyrimidine UDP, forming UTP. The enzyme has a broad substrate specificity, and is involved in the biosynthesis of several nucleoside-triphosphates, including formation of CTP from CDP. In the plant Arabidopsis thaliana the enzyme is encoded by a small gene family and has been demonstrated to mediate polar auxin transport [PMID 15927941] and interact with other proteins conferring stress tolerance [PMID 12506203]. Interconversion between thymidine and cytidine nucleotides is made possible by the glutamine (or ammonia)-dependent enzyme CTP synthase.
